Isopentenyl diphosphate biosynthesis via DXP pathway in Pseudooctadecabacter jejudonensis

Class: Isoprenoid biosynthesis. Proteins placed by automatic annotation (unreviewed entries).

Sub-pathway: isopentenyl diphosphate from 1-deoxy-D-xylulose 5-phosphate
Step 1 of 6: 1-deoxy-D-xylulose-5-phosphate reductoisomerase (EC 1.1.1.267). Genes: dxr (PSJ8397_00472, A0A1Y5RGD2)
  2-C-methyl-D-erythritol 4-phosphate + NADP(+) = 1-deoxy-D-xylulose 5-phosphate + NADPH + H(+) [RHEA:13717]
Step 3 of 6: 4-(cytidine 5'-diphospho)-2-C-methyl-D-erythritol kinase (EC 2.7.1.148). Genes: ispE (PSJ8397_02771, A0A1Y5T0E3)
  4-CDP-2-C-methyl-D-erythritol + ATP = 4-CDP-2-C-methyl-D-erythritol 2-phosphate + ADP + H(+) [RHEA:18437]
Step 4 of 6: 2-C-methyl-D-erythritol 2,4-cyclodiphosphate synthase (EC 4.6.1.12); 2-C-methyl-D-erythritol 4-phosphate cytidylyltransferase (EC 2.7.7.60). Genes: ispDF (PSJ8397_00365, A0A1Y5RIW1)
  4-CDP-2-C-methyl-D-erythritol 2-phosphate = 2-C-methyl-D-erythritol 2,4-cyclic diphosphate + CMP [RHEA:23864]
  2-C-methyl-D-erythritol 4-phosphate + CTP + H(+) = 4-CDP-2-C-methyl-D-erythritol + diphosphate [RHEA:13429]
Step 5 of 6: (E)-4-hydroxy-3-methylbut-2-enyl-diphosphate synthase (flavodoxin) (EC 1.17.7.3). Genes: ispG (PSJ8397_00118, A0A1Y5RD57)
  (2E)-4-hydroxy-3-methylbut-2-enyl diphosphate + oxidized [flavodoxin] + H2O + 2 H(+) = 2-C-methyl-D-erythritol 2,4-cyclic diphosphate + reduced [flavodoxin] [RHEA:43604]
Step 6 of 6: 4-hydroxy-3-methylbut-2-enyl diphosphate reductase (EC 1.17.7.4). Genes: ispH (PSJ8397_01276, A0A1Y5RZR1)
  isopentenyl diphosphate + 2 oxidized [2Fe-2S]-[ferredoxin] + H2O = (2E)-4-hydroxy-3-methylbut-2-enyl diphosphate + 2 reduced [2Fe-2S]-[ferredoxin] + 2 H(+) [RHEA:24488]
  dimethylallyl diphosphate + 2 oxidized [2Fe-2S]-[ferredoxin] + H2O = (2E)-4-hydroxy-3-methylbut-2-enyl diphosphate + 2 reduced [2Fe-2S]-[ferredoxin] + 2 H(+) [RHEA:24825]
